MapMan bin: RNA processing > pre-mRNA splicing > spliceosome-associated non-snRNP MOS4-associated complex (MAC) > core components > component MOS4
Species: Tarenaya hassleriana
Database: MapMan bin assignment (PLAZA 5.0)
Identifier: 16.2.5.1.1
Parent bin: RNA processing > pre-mRNA splicing > spliceosome-associated non-snRNP MOS4-associated complex (MAC) > core components

Genes assigned to this bin (1):
- THA.LOC104820370
